Paraburkholderia_fungorum_MAG_06__testmultiplegenomes_RAST_fbamodel_SEED_model (TheMEMOLab/SalmonMicrobialGenomeAtlas_SMGA): Pyrimidine metabolism
Organism: Paraburkholderia fungorum
23 reactions and 16 genes.
The model file names no subsystems; reactions are grouped by the subsystem or pathway that their identifiers have in BiGG, VMH, KEGG or MetaCyc, so a group may be only a fragment of its pathway.

- ATP + CMP + H+ ⇌ ADP + CDP in the cytosol_0. ATP:CMP phosphotransferase (EC 2.7.4.14, 2.7.4.25), encoded by Paraburkholderia_fungorum_MAG_06__testmultiplegenomes.RAST.CDS.2360.
- CDP + trdrd → H2O + dCDP + trdox in the cytosol_0. 2'-Deoxycytidine diphosphate:oxidized-thioredoxin 2'-oxidoreductase (EC 1.17.4.1), encoded by Paraburkholderia_fungorum_MAG_06__testmultiplegenomes.RAST.CDS.1320 or Paraburkholderia_fungorum_MAG_06__testmultiplegenomes.RAST.CDS.1318.
- ATP + H+ + dCMP ⇌ ADP + dCDP in the cytosol_0. ATP dCMP phosphotransferase (EC 2.7.4.14, 2.7.4.25), encoded by Paraburkholderia_fungorum_MAG_06__testmultiplegenomes.RAST.CDS.2360.
- dCDP + ATP → dCTP + ADP in the cytosol_0. ATP dCDP phosphotransferase (EC 2.7.4.6), encoded by unknown gene.
- NADPH + H+ + trdox ⇌ NADP + trdrd in the cytosol_0. NADPH oxidized thioredoxin oxidoreductase (EC 1.6.4.5, 1.8.1.9), encoded by Paraburkholderia_fungorum_MAG_06__testmultiplegenomes.RAST.CDS.2403.
- UDP + trdrd → H2O + dUDP + trdox in the cytosol_0. 2 Deoxyuridine 5 diphosphate oxidized thioredoxin 2 oxidoreductase (EC 1.17.4.1), encoded by Paraburkholderia_fungorum_MAG_06__testmultiplegenomes.RAST.CDS.1320 or Paraburkholderia_fungorum_MAG_06__testmultiplegenomes.RAST.CDS.1318.
- CDP + ATP → CTP + ADP in the cytosol_0. ATP CDP phosphotransferase (EC 2.7.4.6), encoded by unknown gene.
- H+ + CTP + H2O → UTP + NH3 in the cytosol_0. CTP aminohydrolase (EC 3.5.4.13), encoded by unknown gene.
- H2O + dCMP → Phosphate + Deoxycytidine in the cytosol_0. 2'-Deoxycytidine 5'-monophosphate phosphohydrolase (EC 3.1.3.-, 3.1.3.5), encoded by Paraburkholderia_fungorum_MAG_06__testmultiplegenomes.RAST.CDS.570 or Paraburkholderia_fungorum_MAG_06__testmultiplegenomes.RAST.CDS.1546.
- PRPP + Orotate → PPi + H+ + Orotidylic acid in the cytosol_0. Orotidine 5 phosphate diphosphate phospho alpha D ribosyl transferase (EC 2.4.2.10), encoded by Paraburkholderia_fungorum_MAG_06__testmultiplegenomes.RAST.CDS.460.
- H+ + Orotidylic acid → CO2 + UMP in the cytosol_0. orotidine 5 phosphate carboxy lyase UMP forming (EC 4.1.1.23), encoded by Paraburkholderia_fungorum_MAG_06__testmultiplegenomes.RAST.CDS.1350.
- H2O + UMP → Phosphate + Uridine in the cytosol_0. Uridine 5'-monophosphate phosphohydrolase (EC 3.1.3.5), encoded by Paraburkholderia_fungorum_MAG_06__testmultiplegenomes.RAST.CDS.1546 or Paraburkholderia_fungorum_MAG_06__testmultiplegenomes.RAST.CDS.570.
- H2O + S-Dihydroorotate ⇌ H+ + N-Carbamoyl-L-aspartate in the cytosol_0. (S)-Dihydroorotate amidohydrolase (EC 3.5.2.3), encoded by Paraburkholderia_fungorum_MAG_06__testmultiplegenomes.RAST.CDS.220 or Paraburkholderia_fungorum_MAG_06__testmultiplegenomes.RAST.CDS.1393.
- H2O + CMP → Phosphate + Cytidine in the cytosol_0. Cytidine-5'-monophosphate phosphohydrolase (EC 3.1.3.5, 3.1.3.91), encoded by Paraburkholderia_fungorum_MAG_06__testmultiplegenomes.RAST.CDS.1546 or Paraburkholderia_fungorum_MAG_06__testmultiplegenomes.RAST.CDS.570.
- H2O + UppppU → UTP + H+ + UMP in the cytosol_0. P1 P4 bis5 uridyl tetraphosphate uridylohydrolase (EC 3.6.1.17), encoded by Paraburkholderia_fungorum_MAG_06__testmultiplegenomes.RAST.CDS.70.
- H2O + 2 ATP + L-Glutamine + H2CO3 → 2 ADP + Phosphate + L-Glutamate + 2 H+ + Carbamoylphosphate in the cytosol_0. hydrogen carbonate L glutamine amido ligase ADP forming carbamate phosphorylating (EC 6.3.5.5), encoded by Paraburkholderia_fungorum_MAG_06__testmultiplegenomes.RAST.CDS.1563 and Paraburkholderia_fungorum_MAG_06__testmultiplegenomes.RAST.CDS.1564.
- H2O + dUTP → PPi + 2 H+ + dUMP in the cytosol_0. dUTP nucleotidohydrolase (EC 3.6.1.19, 3.6.1.23), encoded by Paraburkholderia_fungorum_MAG_06__testmultiplegenomes.RAST.CDS.1768.
- H2O + dUMP → Phosphate + Deoxyuridine in the cytosol_0. 2 Deoxyuridine 5 monophosphate phosphohydrolase (EC 3.1.3.5), encoded by Paraburkholderia_fungorum_MAG_06__testmultiplegenomes.RAST.CDS.570 or Paraburkholderia_fungorum_MAG_06__testmultiplegenomes.RAST.CDS.1546.
- 5-10-Methylenetetrahydrofolate + dUMP → dTMP + Dihydrofolate in the cytosol_0. 5,10-Methylenetetrahydrofolate:dUMP C-methyltransferase (EC 2.1.1.45), encoded by Paraburkholderia_fungorum_MAG_06__testmultiplegenomes.RAST.CDS.1656.
- H2O + dTMP → Phosphate + Thymidine in the cytosol_0. Thymidylate 5'-phosphohydrolase (EC 3.1.3.35, 3.1.3.5), encoded by Paraburkholderia_fungorum_MAG_06__testmultiplegenomes.RAST.CDS.1546 or Paraburkholderia_fungorum_MAG_06__testmultiplegenomes.RAST.CDS.570.
- NADP + Hydracrylic acid ⇌ NADPH + H+ + 3-Oxopropanoate in the cytosol_0. 3 hydroxypropionate NADP plus oxidoreductase (EC 1.1.1.-, 1.1.1.298), encoded by Paraburkholderia_fungorum_MAG_06__testmultiplegenomes.RAST.CDS.749.
- ATP + dTDP → TTP + ADP in the cytosol_0. ATP dTDP phosphotransferase (EC 2.7.4.6), encoded by unknown gene.
- ATP + UDP → UTP + ADP in the cytosol_0. ATP UDP phosphotransferase (EC 2.7.4.6), encoded by unknown gene.